Pathway: Viral life cycle - HIV-1 - Yinghuangia sp. ASG 101
KEGG pathway yia03250
Organism: Yinghuangia sp. ASG 101 (Prokaryotes > Bacteria > Actinomycetota > Yinghuangia)
Genes are placed on KEGG's reference pathway by orthology. The organism may not use every step.
Class: Genetic Information Processing > Information processing in viruses

Genes
* LO772_17845: peptidylprolyl isomerase [K03767; EC 5.2.1.8]
